A KEGG organism pathway
Organism: Neisseria musculi (Prokaryotes > Bacteria > Betaproteobacteria > Neisseria)
Projected from a reference pathway through KEGG orthologs, so not all of it need apply to this organism.

Interactions and regulation (reference wiring, genes placed by orthology)
* Key: -> activation, -| inhibition, => induced expression, =| repressed expression, --- binding, -+- dissociation, ..> indirect effect, -/- lost interaction, ... state change.
* ptsP -> H7A79_0045 [ptsH] (phosphorylation)
* H7A79_0045 [ptsH] -> H7A79_0044 [manXa] (phosphorylation)
* H7A79_0044 [manXa] is linked to D-Mannose 6-phosphate (relation type not given)
* D-Mannose is linked to H7A79_0044 [manXa] (relation type not given)
* Nitrogen is linked to ptsN (relation type not given)

Genes
* ptsP (H7A79_0046): phosphoenolpyruvate-protein phosphotransferase [K08483; EC 2.7.3.9]
* H7A79_0045: phosphocarrier HPr family protein [K02784]
* H7A79_0044: PTS system fructose IIA component family protein [K02793; EC 2.7.1.191]
* ptsN (H7A79_0823): PTS IIA-like nitrogen-regulatory protein PtsN [K02806; EC 2.7.1.-]

Name of this pathway: Phosphotransferase system (PTS) - Neisseria musculi
KEGG pathway nmus02060
Class: Environmental Information Processing > Membrane transport

The phosphoenolpyruvate (PEP)-dependent phosphotransferase system (PTS) is a major mechanism used by bacteria for uptake of carbohydrates, particularly hexoses, hexitols, and disaccharides, where the source of energy is from PEP. The PTS consists of two general components, enzyme I (EI) and histidine phosphocarrier protein (HPr), and of membrane-bound sugar specific permeases (enzymes II). Each enzyme II (EII) complex consists of one or two hydrophobic integral membrane domains (domains C and D) and two hydrophilic domains (domains A and B). EII complexes may exist as distinct proteins or as a single multidomain protein. The PTS catalyzes the uptake of carbohydrates and their conversion into their respective phosphoesters during transport. There are four successive phosphoryl transfers in the PTS. Initial autophosphorylation of EI, using PEP as a substrate, is followed by transfer of the phosphoryl group from EI to HPr. EIIA catalyzes the self-phosphoryl transfer from HPr after which the phosphoryl group is transferred to histidine or cysteine residues of EIIB. The sugar is transported through the membrane-bound EIIC and is phosphorylated by the appropriate sugar-specific EIIB.
